Chorismate biosynthesis in Candidatus Galacturonatibacter soehngenii

Class: Metabolic intermediate biosynthesis. Proteins placed by automatic annotation (unreviewed entries).

Sub-pathway: chorismate from D-erythrose 4-phosphate and phosphoenolpyruvate
Step 1 of 7: 3-deoxy-7-phosphoheptulonate synthase (EC 2.5.1.54). Genes: F7O84_02865 (A0A7V7UCC4)
  D-erythrose 4-phosphate + phosphoenolpyruvate + H2O = 7-phospho-2-dehydro-3-deoxy-D-arabino-heptonate + phosphate [RHEA:14717]
Step 2 of 7: 3-dehydroquinate synthase (EC 4.2.3.4). Genes: aroB (F7O84_04445, A0A7V7QM19)
  7-phospho-2-dehydro-3-deoxy-D-arabino-heptonate = 3-dehydroquinate + phosphate [RHEA:21968]
Step 3 of 7: 3-dehydroquinate dehydratase (EC 4.2.1.10). Genes: aroD (F7O84_02005, A0A7V7UDC4)
  3-dehydroquinate = 3-dehydroshikimate + H2O [RHEA:21096]
Step 4 of 7: shikimate dehydrogenase (NADP(+)) (EC 1.1.1.25); quinate/shikimate dehydrogenase [NAD(P)(+)] (EC 1.1.1.282); quinate/shikimate dehydrogenase (NAD(+)) (EC 1.1.1.24). Genes: aroE (F7O84_01855, A0A7V7QNX8)
  shikimate + NADP(+) = 3-dehydroshikimate + NADPH + H(+) [RHEA:17737]
  shikimate + NAD(+) = 3-dehydroshikimate + NADH + H(+) [RHEA:17741]
  L-quinate + NAD(+) = 3-dehydroquinate + NADH + H(+) [RHEA:22364]
Step 5 of 7: shikimate kinase (EC 2.7.1.71). Genes: aroK (F7O84_13800, A0A7V7QLL7), aroK (F7O84_02010, A0A7V7UDK3)
  shikimate + ATP = 3-phosphoshikimate + ADP + H(+) [RHEA:13121]
Step 6 of 7: 3-phosphoshikimate 1-carboxyvinyltransferase (EC 2.5.1.19). Genes: aroA (F7O84_03705, A0A7V7QLT1)
  3-phosphoshikimate + phosphoenolpyruvate = 5-O-(1-carboxyvinyl)-3-phosphoshikimate + phosphate [RHEA:21256]
Step 7 of 7: chorismate synthase (EC 4.2.3.5). Genes: aroC (F7O84_05900, A0A7V7QMI9)
  5-O-(1-carboxyvinyl)-3-phosphoshikimate = chorismate + phosphate [RHEA:21020]
